A KEGG organism pathway
Organism: Mycobacterium stomatepiae (Prokaryotes > Bacteria > Actinomycetota > Mycobacterium)
The steps and any description are KEGG's general ones. This genome's genes are matched to them by orthology.

Reactions
  di-trans,poly-cis-Undecaprenyl diphosphate => di-trans,poly-cis-Undecaprenyl phosphate. di-trans,poly-cis-Undecaprenyl diphosphate + H2O <=> di-trans,poly-cis-Undecaprenyl phosphate + Orthophosphate (R05627, EC 3.6.1.27). Catalysed by undecaprenyl-diphosphatase: bacA_1 (MSTO_07240).
  UDP-N-acetyl-D-glucosamine + di-trans,poly-cis-Undecaprenyl phosphate => N-Acetyl-alpha-D-glucosaminyl-diphospho-ditrans,octacis-undecaprenol. UDP-N-acetyl-D-glucosamine + di-trans,poly-cis-Undecaprenyl phosphate <=> N-Acetyl-alpha-D-glucosaminyl-diphospho-ditrans,octacis-undecaprenol + UMP (R12859, EC 2.7.8.33). Catalysed by UDP-GlcNAc:undecaprenyl-phosphate/decaprenyl-phosphate GlcNAc-1-phosphate transferase: wecA (MSTO_54220).

The pathway described above: Teichoic acid biosynthesis - Mycobacterium stomatepiae
KEGG pathway msto00552
Class: Metabolism > Glycan biosynthesis and metabolism
